Organism: Raphanus sativus
Source: PlantRegMap
Method: promoter motif matches that lie in conserved elements or pass the FunTFBS conservation filter

Targets with a functional binding site (FunTFBS) (18):
Rsa1.0_00001.1_g00017.1, Rsa1.0_00059.1_g00032.1, Rsa1.0_00105.1_g00028.1, Rsa1.0_00113.1_g00019.1, Rsa1.0_00196.1_g00021.1, Rsa1.0_00204.1_g00030.1, Rsa1.0_00206.1_g00008.1, Rsa1.0_00226.1_g00005.1, Rsa1.0_00413.1_g00002.1, Rsa1.0_00482.1_g00014.1, Rsa1.0_00511.1_g00007.1, Rsa1.0_00631.1_g00006.1, Rsa1.0_00683.1_g00003.1, Rsa1.0_01271.1_g00004.1, Rsa1.0_02913.1_g00004.1, Rsa1.0_03258.1_g00001.1, Rsa1.0_03475.1_g00002.1, Rsa1.0_05616.1_g00003.1

Targets with a motif in a conserved element (190):
Rsa1.0_02550.1_g00002.1, Rsa1.0_02870.1_g00004.1, Rsa1.0_00728.1_g00011.1, Rsa1.0_00271.1_g00022.1, Rsa1.0_00867.1_g00016.1, Rsa1.0_03623.1_g00002.1, Rsa1.0_00900.1_g00003.1, Rsa1.0_00416.1_g00018.1, Rsa1.0_00077.1_g00028.1, Rsa1.0_00166.1_g00003.1, Rsa1.0_00259.1_g00016.1, Rsa1.0_00502.1_g00019.1, Rsa1.0_00765.1_g00011.1, Rsa1.0_03393.1_g00008.1, Rsa1.0_00401.1_g00019.1, Rsa1.0_00596.1_g00010.1, Rsa1.0_00720.1_g00010.1, Rsa1.0_01979.1_g00009.1, Rsa1.0_01806.1_g00004.1, Rsa1.0_02849.1_g00004.1, Rsa1.0_00179.1_g00067.1, Rsa1.0_00089.1_g00049.1, Rsa1.0_00426.1_g00015.1, Rsa1.0_00101.1_g00024.1, Rsa1.0_00414.1_g00024.1,
Rsa1.0_00887.1_g00009.1, Rsa1.0_01026.1_g00015.1, Rsa1.0_02707.1_g00003.1, Rsa1.0_01997.1_g00002.1, Rsa1.0_00522.1_g00015.1, Rsa1.0_00472.1_g00020.1, Rsa1.0_00838.1_g00012.1, Rsa1.0_00613.1_g00012.1, Rsa1.0_02099.1_g00006.1, Rsa1.0_02884.1_g00006.1, Rsa1.0_00347.1_g00006.1, Rsa1.0_00546.1_g00018.1, Rsa1.0_00113.1_g00022.1, Rsa1.0_00999.1_g00009.1, Rsa1.0_00804.1_g00010.1, Rsa1.0_06157.1_g00001.1, Rsa1.0_01469.1_g00007.1, Rsa1.0_00055.1_g00047.1, Rsa1.0_00546.1_g00017.1, Rsa1.0_01640.1_g00007.1, Rsa1.0_02849.1_g00005.1, Rsa1.0_01004.1_g00015.1, Rsa1.0_04183.1_g00005.1, Rsa1.0_06865.1_g00002.1, Rsa1.0_00384.1_g00003.1,
Rsa1.0_00972.1_g00010.1, Rsa1.0_00959.1_g00003.1, Rsa1.0_02325.1_g00008.1, Rsa1.0_00253.1_g00026.1, Rsa1.0_05938.1_g00002.1, Rsa1.0_05087.1_g00001.1, Rsa1.0_01264.1_g00004.1, Rsa1.0_00253.1_g00034.1, Rsa1.0_00353.1_g00016.1, Rsa1.0_02949.1_g00005.1, Rsa1.0_04833.1_g00003.1, Rsa1.0_00041.1_g00018.1, Rsa1.0_00354.1_g00028.1, Rsa1.0_01704.1_g00007.1, Rsa1.0_00347.1_g00005.1, Rsa1.0_01704.1_g00006.1, Rsa1.0_00086.1_g00026.1, Rsa1.0_00684.1_g00002.1, Rsa1.0_03883.1_g00003.1, Rsa1.0_01285.1_g00005.1, Rsa1.0_03440.1_g00002.1, Rsa1.0_00941.1_g00005.1, Rsa1.0_01042.1_g00007.1, Rsa1.0_01832.1_g00002.1, Rsa1.0_00092.1_g00084.1,
Rsa1.0_03213.1_g00001.1, Rsa1.0_00020.1_g00013.1, Rsa1.0_05840.1_g00002.1, Rsa1.0_01238.1_g00001.1, Rsa1.0_00586.1_g00003.1, Rsa1.0_03820.1_g00001.1, Rsa1.0_02161.1_g00009.1, Rsa1.0_02241.1_g00003.1, Rsa1.0_04383.1_g00003.1, Rsa1.0_01162.1_g00012.1, Rsa1.0_04183.1_g00006.1, Rsa1.0_00005.1_g00054.1, Rsa1.0_00123.1_g00037.1, Rsa1.0_00324.1_g00011.1, Rsa1.0_00972.1_g00002.1, Rsa1.0_01043.1_g00007.1, Rsa1.0_01896.1_g00006.1, Rsa1.0_00623.1_g00018.1, Rsa1.0_00156.1_g00002.1, Rsa1.0_05206.1_g00003.1, Rsa1.0_04383.1_g00002.1, Rsa1.0_02041.1_g00004.1, Rsa1.0_00080.1_g00006.1, Rsa1.0_01474.1_g00009.1, Rsa1.0_02946.1_g00003.1,
Rsa1.0_01945.1_g00007.1, Rsa1.0_04999.1_g00003.1, Rsa1.0_00018.1_g00006.1, Rsa1.0_00089.1_g00032.1, Rsa1.0_00333.1_g00021.1, Rsa1.0_01258.1_g00005.1, Rsa1.0_00237.1_g00031.1, Rsa1.0_00401.1_g00021.1, Rsa1.0_04720.1_g00002.1, Rsa1.0_00034.1_g00017.1, Rsa1.0_03264.1_g00007.1, Rsa1.0_01149.1_g00002.1, Rsa1.0_01146.1_g00005.1, Rsa1.0_00231.1_g00010.1, Rsa1.0_01071.1_g00006.1, Rsa1.0_01896.1_g00003.1, Rsa1.0_00037.1_g00015.1, Rsa1.0_03566.1_g00004.1, Rsa1.0_01176.1_g00003.1, Rsa1.0_00611.1_g00003.1, Rsa1.0_00106.1_g00003.1, Rsa1.0_02910.1_g00003.1, Rsa1.0_00265.1_g00008.1, Rsa1.0_00093.1_g00004.1, Rsa1.0_00069.1_g00038.1,
Rsa1.0_00230.1_g00016.1, Rsa1.0_05302.1_g00002.1, Rsa1.0_05264.1_g00004.1, Rsa1.0_00389.1_g00010.1, Rsa1.0_00230.1_g00017.1, Rsa1.0_02041.1_g00001.1, Rsa1.0_01104.1_g00022.1, Rsa1.0_01844.1_g00005.1, Rsa1.0_05206.1_g00004.1, Rsa1.0_00033.1_g00055.1, Rsa1.0_03873.1_g00002.1, Rsa1.0_01995.1_g00003.1, Rsa1.0_06366.1_g00001.1, Rsa1.0_00173.1_g00028.1, Rsa1.0_00782.1_g00005.1, Rsa1.0_06628.1_g00001.1, Rsa1.0_00938.1_g00006.1, Rsa1.0_01110.1_g00009.1, Rsa1.0_03354.1_g00007.1, Rsa1.0_05079.1_g00001.1, Rsa1.0_04300.1_g00001.1, Rsa1.0_01411.1_g00009.1, Rsa1.0_03127.1_g00004.1, Rsa1.0_05804.1_g00003.1, Rsa1.0_01489.1_g00001.1,
Rsa1.0_00032.1_g00030.1, Rsa1.0_00179.1_g00026.1, Rsa1.0_02174.1_g00004.1, Rsa1.0_02962.1_g00002.1, Rsa1.0_00268.1_g00016.1, Rsa1.0_02373.1_g00004.1, Rsa1.0_01821.1_g00005.1, Rsa1.0_00034.1_g00008.1, Rsa1.0_00055.1_g00027.1, Rsa1.0_03979.1_g00001.1, Rsa1.0_00806.1_g00012.1, Rsa1.0_01191.1_g00003.1, Rsa1.0_01905.1_g00001.1, Rsa1.0_00092.1_g00085.1, Rsa1.0_00269.1_g00019.1, Rsa1.0_03958.1_g00002.1, Rsa1.0_02103.1_g00009.1, Rsa1.0_00069.1_g00037.1, Rsa1.0_00251.1_g00010.1, Rsa1.0_00701.1_g00006.1, Rsa1.0_00222.1_g00033.1, Rsa1.0_00131.1_g00052.1, Rsa1.0_00363.1_g00002.1, Rsa1.0_00503.1_g00011.1, Rsa1.0_01605.1_g00008.1,
Rsa1.0_02809.1_g00001.1, Rsa1.0_00298.1_g00006.1, Rsa1.0_00045.1_g00036.1, Rsa1.0_00522.1_g00019.1, Rsa1.0_05820.1_g00003.1, Rsa1.0_02222.1_g00005.1, Rsa1.0_02197.1_g00002.1, Rsa1.0_00075.1_g00009.1, Rsa1.0_00316.1_g00016.1, Rsa1.0_00014.1_g00006.1, Rsa1.0_02985.1_g00004.1, Rsa1.0_02946.1_g00002.1, Rsa1.0_01525.1_g00007.1, Rsa1.0_01135.1_g00006.1, Rsa1.0_00168.1_g00009.1

Regulon: Rsa1.0_00945.1_g00002.1 targets
